Pyridoxine 5'-phosphate biosynthesis in Brevibacterium jeotgali

Class: Cofactor biosynthesis. Proteins placed by automatic annotation (unreviewed entries).

Sub-pathway: pyridoxine 5'-phosphate from D-erythrose 4-phosphate
Step 3 of 5: phosphoserine transaminase (EC 2.6.1.52). Genes: serC (BJEO58_01239, A0A2H1L5J1)
  O-phospho-L-serine + 2-oxoglutarate = 3-phosphooxypyruvate + L-glutamate [RHEA:14329]
  4-(phosphooxy)-L-threonine + 2-oxoglutarate = (R)-3-hydroxy-2-oxo-4-phosphooxybutanoate + L-glutamate [RHEA:16573]
